A KEGG organism pathway
Organism: Nocardiopsis akebiae (Prokaryotes > Bacteria > Actinomycetota > Nocardiopsis)
The steps and any description are KEGG's general ones. This genome's genes are matched to them by orthology.

[Reaction sequence 1 (genes listed for only part of it)]
1. Acetyl-CoA <=> Malonyl-CoA. ATP + Acetyl-CoA + HCO3- <=> ADP + Orthophosphate + Malonyl-CoA (R00742, EC 6.4.1.2). Catalysed by acetyl-CoA/propionyl-CoA/long-chain acyl-CoA carboxylase, biotin carboxylase, biotin carboxyl carrier protein: KGD83_05515.
2. Malonyl-CoA => Malonyl-[acyl-carrier protein]. Malonyl-CoA + Acyl-carrier protein <=> CoA + Malonyl-[acyl-carrier protein] (R01626, EC 2.3.1.39). Catalysed by [acyl-carrier-protein] S-malonyltransferase: KGD83_10855.
3. From the substrate of step 1: Acetyl-CoA => Acetyl-[acyl-carrier protein]. Reaction R01624. No gene is listed for this step.
4. Acetyl-[acyl-carrier protein] + Malonyl-[acyl-carrier protein] => Acetoacetyl-[acp]. Acetyl-[acyl-carrier protein] + Malonyl-[acyl-carrier protein] <=> Acetoacetyl-[acp] + CO2 + Acyl-carrier protein (R04355, EC 2.3.1.179). Catalysed by 3-oxoacyl-[acyl-carrier-protein] synthase II: KGD83_21650, fabF (KGD83_10840), KGD83_15180.
Alternative to steps 3-4: Acetyl-CoA + Malonyl-[acyl-carrier protein] => Acetoacetyl-[acp]. Acetyl-CoA + Malonyl-[acyl-carrier protein] <=> Acetoacetyl-[acp] + CoA + CO2 (R10707, EC 2.3.1.180). Catalysed by 3-oxoacyl-[acyl-carrier-protein] synthase III: KGD83_10850.

[Further reactions]
Acetoacetyl-[acp] <=> (3R)-3-Hydroxybutanoyl-[acyl-carrier protein]. (3R)-3-Hydroxybutanoyl-[acyl-carrier protein] + NADP+ <=> Acetoacetyl-[acp] + NADPH + H+ (R04533, EC 1.1.1.100). Catalysed by 3-oxoacyl-[acyl-carrier protein] reductase: KGD83_16390, KGD83_22880, fabG (KGD83_23170), KGD83_01850, KGD83_02130, KGD83_11670, KGD83_14465, KGD83_15605, fabG (KGD83_15975), KGD83_12520.
Butyryl-[acp] + Malonyl-[acyl-carrier protein] => 3-Oxohexanoyl-[acp]. Butyryl-[acp] + Malonyl-[acyl-carrier protein] <=> 3-Oxohexanoyl-[acp] + CO2 + Acyl-carrier protein (R04952, EC 2.3.1.179). Catalysed by 3-oxoacyl-[acyl-carrier-protein] synthase II: KGD83_21650, fabF, KGD83_15180.
3-Oxohexanoyl-[acp] <=> (3R)-3-Hydroxyhexanoyl-[acyl-carrier protein]. (3R)-3-Hydroxyhexanoyl-[acyl-carrier protein] + NADP+ <=> 3-Oxohexanoyl-[acp] + NADPH + H+ (R04953, EC 1.1.1.100). Catalysed by 3-oxoacyl-[acyl-carrier protein] reductase: KGD83_16390, KGD83_22880, fabG, KGD83_01850, KGD83_02130, KGD83_11670, KGD83_14465, KGD83_15605, KGD83_12520.
Hexanoyl-[acp] + Malonyl-[acyl-carrier protein] => 3-Oxooctanoyl-[acp]. Hexanoyl-[acp] + Malonyl-[acyl-carrier protein] <=> 3-Oxooctanoyl-[acp] + CO2 + Acyl-carrier protein (R04957, EC 2.3.1.179). Catalysed by 3-oxoacyl-[acyl-carrier-protein] synthase II: KGD83_21650, fabF, KGD83_15180.
3-Oxooctanoyl-[acp] <=> (3R)-3-Hydroxyoctanoyl-[acyl-carrier protein]. (3R)-3-Hydroxyoctanoyl-[acyl-carrier protein] + NADP+ <=> 3-Oxooctanoyl-[acp] + NADPH + H+ (R04536, EC 1.1.1.100). Catalysed by 3-oxoacyl-[acyl-carrier protein] reductase: KGD83_16390, KGD83_22880, fabG, KGD83_01850, KGD83_02130, KGD83_11670, KGD83_14465, KGD83_15605, KGD83_12520.
Octanoyl-[acp] + Malonyl-[acyl-carrier protein] => 3-Oxodecanoyl-[acp]. Octanoyl-[acp] + Malonyl-[acyl-carrier protein] <=> 3-Oxodecanoyl-[acp] + CO2 + Acyl-carrier protein (R04960, EC 2.3.1.179). Catalysed by 3-oxoacyl-[acyl-carrier-protein] synthase II: KGD83_21650, fabF, KGD83_15180.
3-Oxodecanoyl-[acp] <=> (3R)-3-Hydroxydecanoyl-[acyl-carrier protein]. (3R)-3-Hydroxydecanoyl-[acyl-carrier protein] + NADP+ <=> 3-Oxodecanoyl-[acp] + NADPH (R04534, EC 1.1.1.100). Catalysed by 3-oxoacyl-[acyl-carrier protein] reductase: KGD83_16390, KGD83_22880, fabG, KGD83_01850, KGD83_02130, KGD83_11670, KGD83_14465, KGD83_15605, KGD83_12520.
Decanoyl-[acp] + Malonyl-[acyl-carrier protein] => 3-Oxododecanoyl-[acp]. Decanoyl-[acp] + Malonyl-[acyl-carrier protein] <=> 3-Oxododecanoyl-[acp] + CO2 + Acyl-carrier protein (R04963, EC 2.3.1.179). Catalysed by 3-oxoacyl-[acyl-carrier-protein] synthase II: KGD83_21650, fabF, KGD83_15180.
3-Oxododecanoyl-[acp] <=> (3R)-3-Hydroxydodecanoyl-[acyl-carrier protein]. (3R)-3-Hydroxydodecanoyl-[acyl-carrier protein] + NADP+ <=> 3-Oxododecanoyl-[acp] + NADPH + H+ (R04964, EC 1.1.1.100). Catalysed by 3-oxoacyl-[acyl-carrier protein] reductase: KGD83_16390, KGD83_22880, fabG, KGD83_01850, KGD83_02130, KGD83_11670, KGD83_14465, KGD83_15605, KGD83_12520.
Dodecanoyl-[acyl-carrier protein] + Malonyl-[acyl-carrier protein] => 3-Oxotetradecanoyl-[acp]. Dodecanoyl-[acyl-carrier protein] + Malonyl-[acyl-carrier protein] <=> 3-Oxotetradecanoyl-[acp] + CO2 + Acyl-carrier protein (R04726, EC 2.3.1.179). Catalysed by 3-oxoacyl-[acyl-carrier-protein] synthase II: KGD83_21650, fabF, KGD83_15180.
3-Oxotetradecanoyl-[acp] <=> (3R)-3-Hydroxytetradecanoyl-[acyl-carrier protein]. (3R)-3-Hydroxytetradecanoyl-[acyl-carrier protein] + NADP+ <=> 3-Oxotetradecanoyl-[acp] + NADPH + H+ (R04566, EC 1.1.1.100). Catalysed by 3-oxoacyl-[acyl-carrier protein] reductase: KGD83_16390, KGD83_22880, fabG, KGD83_01850, KGD83_02130, KGD83_11670, KGD83_14465, KGD83_15605, KGD83_12520.
Tetradecanoyl-[acp] + Malonyl-[acyl-carrier protein] => 3-Oxohexadecanoyl-[acp]. Tetradecanoyl-[acp] + Malonyl-[acyl-carrier protein] <=> 3-Oxohexadecanoyl-[acp] + CO2 + Acyl-carrier protein (R04968, EC 2.3.1.179). Catalysed by 3-oxoacyl-[acyl-carrier-protein] synthase II: KGD83_21650, fabF, KGD83_15180.
3-Oxohexadecanoyl-[acp] <=> (3R)-3-Hydroxypalmitoyl-[acyl-carrier protein]. (3R)-3-Hydroxypalmitoyl-[acyl-carrier protein] + NADP+ <=> 3-Oxohexadecanoyl-[acp] + NADPH + H+ (R04543, EC 1.1.1.100). Catalysed by 3-oxoacyl-[acyl-carrier protein] reductase: KGD83_16390, KGD83_22880, fabG, KGD83_01850, KGD83_02130, KGD83_11670, KGD83_14465, KGD83_15605, KGD83_12520.
Hexadecanoic acid => Palmitoyl-CoA. ATP + Hexadecanoic acid + CoA <=> AMP + Palmitoyl-CoA + Diphosphate (R01280, EC 6.2.1.3). Catalysed by long-chain-fatty-acid---CoA ligase: KGD83_08435, KGD83_09610, KGD83_09960, KGD83_15785.
Acyl-[acyl-carrier protein] + Malonyl-[acyl-carrier protein] => 3-Oxoacyl-[acyl-carrier protein]. Acyl-[acyl-carrier protein] + Malonyl-[acyl-carrier protein] <=> 3-Oxoacyl-[acyl-carrier protein] + CO2 + Acyl-carrier protein (R02768, EC 2.3.1.179). Catalysed by 3-oxoacyl-[acyl-carrier-protein] synthase II: KGD83_21650, fabF, KGD83_15180.
3-Oxoacyl-[acyl-carrier protein] <=> (3R)-3-Hydroxyacyl-[acyl-carrier protein]. (3R)-3-Hydroxyacyl-[acyl-carrier protein] + NADP+ <=> 3-Oxoacyl-[acyl-carrier protein] + NADPH + H+ (R02767, EC 1.1.1.100). Catalysed by 3-oxoacyl-[acyl-carrier protein] reductase: KGD83_16390, KGD83_22880, fabG, KGD83_01850, KGD83_02130, KGD83_11670, KGD83_14465, KGD83_15605, KGD83_12520.
Hexadecanoyl-[acp] + Malonyl-[acyl-carrier protein] => 3-Oxostearoyl-[acp]. Hexadecanoyl-[acp] + Malonyl-[acyl-carrier protein] <=> 3-Oxostearoyl-[acp] + Acyl-carrier protein + CO2 (R07762, EC 2.3.1.179). Catalysed by 3-oxoacyl-[acyl-carrier-protein] synthase II: KGD83_21650, fabF, KGD83_15180.
3-Oxostearoyl-[acp] <=> (3R)-3-Hydroxyoctadecanoyl-[acyl-carrier protein]. 3-Oxostearoyl-[acp] + NADPH + H+ <=> (3R)-3-Hydroxyoctadecanoyl-[acyl-carrier protein] + NADP+ (R07763, EC 1.1.1.100). Catalysed by 3-oxoacyl-[acyl-carrier protein] reductase: KGD83_16390, KGD83_22880, fabG, KGD83_01850, KGD83_02130, KGD83_11670, KGD83_14465, KGD83_15605, KGD83_12520.
Long-chain fatty acid => Long-chain acyl-CoA. ATP + Long-chain fatty acid + CoA <=> AMP + Diphosphate + Long-chain acyl-CoA (R00390, EC 6.2.1.3). Catalysed by long-chain-fatty-acid---CoA ligase: KGD83_08435, KGD83_09610, KGD83_09960, KGD83_15785.

[Other genes on the map]
KGD83_10845: acyl carrier protein [K02078]
KGD83_16355: hypothetical protein [K02078]

This pathway is Fatty acid biosynthesis - Nocardiopsis akebiae.
KEGG pathway nake00061
Class: Metabolism > Lipid metabolism

[Modules complete in this genome]
beta-Oxidation, acyl-CoA synthesis (M00086)
